# Agrobacterium sp. S7/73

Carbohydrate-active enzymes of this genome, by CAZy family (locus or protein name [GenBank protein]).
Taxonomy ID: 2820002
Lineage: cellular organisms; Bacteria; Pseudomonadati; Pseudomonadota; Alphaproteobacteria; Hyphomicrobiales; Rhizobiaceae; Rhizobium/Agrobacterium group; Agrobacterium; unclassified Agrobacterium
Glycoside Hydrolases (GH) in 56 proteins; GlycosylTransferases (GT) in 64 proteins; Carbohydrate Esterases (CE) in 4 proteins; Carbohydrate-Binding Modules (CBM) in 6 proteins

GH1 (1): J5276_22500 [QXZ75306.1]
GH2 (2): J5276_01245 [QXZ72614.1]; J5276_07160 [QXZ73708.1]
GH3 (1): J5276_06340 (NagZ) [QXZ73562.1]
GH4 (2): J5276_23360 [QXZ75466.1]; J5276_23385 [QXZ75471.1]
GH8 (1): J5276_17070 [QXZ74300.1]
GH10 (1): J5276_02380 [QXZ72823.1]
GH13 (3): J5276_20005 (AmyA) [QXZ74848.1]; J5276_11795 [QXZ71768.1]; J5276_02720 [QXZ72884.1]
GH15 (1): J5276_15605 [QXZ74021.1]
GH16 (2): J5276_20745 [QXZ74985.1]; J5276_18310 [QXZ74538.1]
GH19 (2): J5276_10070 [QXZ73881.1]; J5276_08720 [QXZ71194.1]
GH20 (1): J5276_01140 [QXZ72595.1]
GH23 (7): J5276_13560 [QXZ72093.1]; J5276_03550 [QXZ73038.1]; J5276_15960 [QXZ75683.1]; J5276_25230 [QXZ76269.1]; J5276_09665 [QXZ71375.1]; J5276_03575 [QXZ73042.1]; J5276_25250 [QXZ76273.1]
GH24 (2): J5276_06135 [QXZ73525.1]; J5276_05295 [QXZ73366.1]
GH25 (2): J5276_13980 [QXZ72169.1]; J5276_03535 [QXZ73035.1]
GH26 (1): J5276_17095 [QXZ74304.1]
GH28 (2): J5276_16205 [QXZ74134.1]; J5276_22865 [QXZ75376.1]
GH28+CE8 (1): J5276_28555 [QXZ76027.1]
GH31 (1): J5276_16965 [QXZ74279.1]
GH32 (1): J5276_10120 [QXZ71457.1]
GH33 (1): J5276_19715 [QXZ74798.1]
GH51 (1): J5276_16040 [QXZ74101.1]
GH78 (1): J5276_24875 [QXZ76554.1]
GH102 (1): J5276_15030 [QXZ72361.1]
GH103 (4): J5276_03530 [QXZ73034.1]; J5276_01780 [QXZ72710.1]; J5276_14640 [QXZ72292.1]; J5276_19415 [QXZ74746.1]
GH105 (2): J5276_22870 [QXZ75377.1]; J5276_16200 [QXZ74133.1]
GH140 (1): J5276_15445 [QXZ75670.1]
GH144 (1): J5276_07390 (fragment) [QXZ73858.1]
GH154 (1): J5276_16060 [QXZ74105.1]
GHnc (5): J5276_18250 [QXZ74526.1]; J5276_11905 [QXZ71790.1]; J5276_28390 [QXZ76001.1]; J5276_15535 [QXZ75673.1]; J5276_01990 [QXZ72749.1]
GT1 (2): J5276_01160 [QXZ72599.1]; J5276_01170 [QXZ72601.1]
GT2 (21): J5276_27415 [QXZ75846.1]; J5276_23855 [QXZ75557.1]; J5276_20770 [QXZ74990.1]; J5276_12635 [QXZ71924.1]; J5276_20725 [QXZ74981.1]; J5276_23810 [QXZ75549.1]; J5276_20730 [QXZ74982.1]; J5276_02370 [QXZ72821.1]; J5276_29335 [QXZ76701.1]; J5276_20760 [QXZ74988.1]; J5276_22980 [QXZ75398.1]; J5276_22985 [QXZ75399.1]; J5276_02375 [QXZ72822.1]; J5276_03075 [QXZ73812.1]; J5276_20735 [QXZ74983.1]; J5276_23915 [QXZ75569.1]; J5276_17080 (BcsA) [QXZ74302.1]; J5276_17105 [QXZ74306.1]; J5276_15465 [QXZ74000.1]; J5276_29355 [QXZ76705.1]; J5276_23005 [QXZ75401.1]
GT2+GT4 (1): J5276_23000 [QXZ75751.1]
GT4 (16): J5276_03245 [QXZ72980.1]; J5276_15415 [QXZ73991.1]; J5276_08560 [QXZ71167.1]; J5276_18290 [QXZ74534.1]; J5276_11480 [QXZ71711.1]; J5276_18285 [QXZ74533.1]; J5276_16885 [QXZ74264.1]; J5276_01165 [QXZ72600.1]; J5276_23910 [QXZ75568.1]; J5276_18280 [QXZ74532.1]; J5276_15420 [QXZ73992.1]; J5276_15450 [QXZ73997.1]; J5276_01205 [QXZ72607.1]; J5276_15410 (fragment) [QXZ75669.1]; J5276_18245 [QXZ74525.1]; J5276_02710 [QXZ72883.1]
GT5 (1): J5276_20845 (GlgA) [QXZ75004.1]
GT19 (1): J5276_07855 (LpxB) [QXZ71038.1]
GT21 (1): J5276_04900 [QXZ73290.1]
GT25 (2): J5276_03820 [QXZ73087.1]; J5276_04935 [QXZ73297.1]
GT26 (1): J5276_02360 [QXZ72820.1]
GT28 (1): J5276_03640 (MurG) [QXZ73054.1]
GT30 (1): J5276_11300 (WaaA) [QXZ71676.1]
GT35 (1): J5276_20860 [QXZ75007.1]
GT51 (5): J5276_18705 (PbpC) [QXZ74613.1]; J5276_00530 (MtgA) [QXZ73789.1]; J5276_08080 [QXZ71079.1]; J5276_10160 [QXZ71464.1]; J5276_14580 [QXZ72281.1]
GT84+GH189+GH94 (1): J5276_00485 [QXZ72466.1]
GT119 (1): J5276_03635 (FtsW) [QXZ73053.1]
GT121 (2): J5276_12620 [QXZ71921.1]; J5276_02395 [QXZ72825.1]
GTnc (5): J5276_11830 (fragment) [QXZ71775.1]; J5276_23850 [QXZ75556.1]; J5276_11170 [QXZ71654.1]; J5276_18230 [QXZ74522.1]; J5276_20740 [QXZ74984.1]
CE4 (1): J5276_02560 (PuuE) [QXZ72857.1]
CE9 (1): J5276_01085 (NagA) [QXZ72584.1]
CE11 (1): J5276_03685 [QXZ73062.1]
CBM48+GH13 (2): J5276_20835 (GlgX) [QXZ75002.1]; J5276_20855 (GlgB) [QXZ75006.1]
CBM50 (3): J5276_19375 [QXZ74740.1]; J5276_09465 [QXZ71335.1]; J5276_14895 (LysM) [QXZ72335.1]
CBM50+CBM50 (1): J5276_06385 [QXZ73845.1]